# One carbon pool by folate - Shewanella dokdonensis
KEGG pathway sdk00670
Organism: Shewanella dokdonensis (Prokaryotes > Bacteria > other Gammaproteobacteria > Shewanella)
The steps and any description are KEGG's general ones. This genome's genes are matched to them by orthology.
Class: Metabolism > Metabolism of cofactors and vitamins

C1-unit interconversion, prokaryotes (module M00140, complete in this genome)
(1) Tetrahydrofolate <=> 5,10-Methylenetetrahydrofolate. 5,10-Methylenetetrahydrofolate + Glycine + H2O <=> Tetrahydrofolate + L-Serine (R00945, EC 2.1.2.1). Catalysed by glycine hydroxymethyltransferase: KHX94_03755.
(2) 5,10-Methylenetetrahydrofolate <=> 5,10-Methenyltetrahydrofolate. 5,10-Methylenetetrahydrofolate + NADP+ <=> 5,10-Methenyltetrahydrofolate + NADPH (R01220, EC 1.5.1.5). Catalysed by methylenetetrahydrofolate dehydrogenase (NADP+) / methenyltetrahydrofolate cyclohydrolase: folD (KHX94_16640).
(3) 5,10-Methenyltetrahydrofolate <=> 10-Formyltetrahydrofolate. 5,10-Methenyltetrahydrofolate + H2O <=> 10-Formyltetrahydrofolate + H+ (R01655, EC 3.5.4.9). Catalysed by methylenetetrahydrofolate dehydrogenase (NADP+) / methenyltetrahydrofolate cyclohydrolase: folD.
(4) 10-Formyltetrahydrofolate <=> Tetrahydrofolate. Tetrahydrofolate + Formate + ATP <=> ADP + Orthophosphate + 10-Formyltetrahydrofolate (R00943, EC 6.3.4.3). Catalysed by formate--tetrahydrofolate ligase: KHX94_06380.

Methionine degradation (module M00035, partly present)
(1) L-Methionine => S-Adenosyl-L-methionine. Orthophosphate + Diphosphate + S-Adenosyl-L-methionine <=> ATP + L-Methionine + H2O (R00177, EC 2.5.1.6). Catalysed by S-adenosylmethionine synthetase: metK (KHX94_05110).
(2) S-Adenosyl-L-methionine => S-Adenosyl-L-homocysteine. S-Adenosyl-L-methionine + DNA cytosine <=> S-Adenosyl-L-homocysteine + 5-Methylcytosine in DNA (R04858, EC 2.1.1.37). Catalysed by DNA (cytosine-5)-methyltransferase 1: KHX94_05980, KHX94_05985.
(3) S-Adenosyl-L-homocysteine => L-Homocysteine. S-Adenosyl-L-homocysteine + H2O <=> Adenosine + L-Homocysteine (R00192, EC 3.13.2.1). Catalysed by adenosylhomocysteinase: KHX94_06530.
(4) L-Serine + L-Homocysteine => L-Cystathionine. Reaction R01290. No gene is listed for this step.

Further reactions
- 5-Methyltetrahydrofolate <=> Tetrahydrofolate. 5-Methyltetrahydrofolate + L-Homocysteine <=> Tetrahydrofolate + L-Methionine (R00946, EC 2.1.1.13). Catalysed by 5-methyltetrahydrofolate--homocysteine methyltransferase: metH (KHX94_05620).
- Tetrahydrofolate <=> 5,10-Methylenetetrahydrofolate. [Protein]-S8-aminomethyldihydrolipoyllysine + Tetrahydrofolate <=> Dihydrolipoylprotein + 5,10-Methylenetetrahydrofolate + Ammonia (R04125, EC 2.1.2.10). Catalysed by glycine cleavage system T protein (aminomethyltransferase): gcvT (KHX94_13925).
- 5,10-Methylenetetrahydrofolate <=> Dihydrofolate. dUMP + 5,10-Methylenetetrahydrofolate <=> Dihydrofolate + dTMP (R02101, EC 2.1.1.45). Catalysed by thymidylate synthase: thyA (KHX94_15080).
- Dihydrofolate <=> Tetrahydrofolate. Tetrahydrofolate + NAD+ <=> Dihydrofolate + NADH + H+ (R00936, EC 1.5.1.3). Catalysed by dihydrofolate reductase: KHX94_04760; dihydromonapterin reductase / dihydrofolate reductase: folM (KHX94_05195).
- Dihydrofolate <=> Tetrahydrofolate. Tetrahydrofolate + NADP+ <=> Dihydrofolate + NADPH + H+ (R00939, EC 1.5.1.3). Catalysed by dihydrofolate reductase: KHX94_04760; dihydromonapterin reductase / dihydrofolate reductase: folM.
- 5,10-Methylenetetrahydrofolate => 5-Methyltetrahydrofolate. 5-Methyltetrahydrofolate + NAD+ <=> 5,10-Methylenetetrahydrofolate + NADH + H+ (R07168, EC 1.5.1.54). Catalysed by methylenetetrahydrofolate reductase (NADH): metF (KHX94_11515).
- 5,10-Methenyltetrahydrofolate => Folinic acid. Folinic acid <=> 5,10-Methenyltetrahydrofolate + H2O (R02300, EC 2.1.2.10). Catalysed by glycine cleavage system T protein (aminomethyltransferase): gcvT.
- Folinic acid => 5,10-Methenyltetrahydrofolate. ATP + Folinic acid + H+ <=> ADP + Orthophosphate + 5,10-Methenyltetrahydrofolate (R02301, EC 6.3.3.2). Catalysed by 5-formyltetrahydrofolate cyclo-ligase: KHX94_13895.
- 10-Formyltetrahydrofolate => Tetrahydrofolate. 10-Formyltetrahydrofolate + H2O <=> Formate + Tetrahydrofolate (R00944, EC 3.5.1.10). Catalysed by formyltetrahydrofolate deformylase: purU (KHX94_15425).
- Folate => Tetrahydrofolate. Tetrahydrofolate + 2 NAD+ <=> Folate + 2 NADH + 2 H+ (R00937, EC 1.5.1.3). Catalysed by dihydrofolate reductase: KHX94_04760.
- Folate => Tetrahydrofolate. Tetrahydrofolate + 2 NADP+ <=> Folate + 2 NADPH + 2 H+ (R00940, EC 1.5.1.3). Catalysed by dihydrofolate reductase: KHX94_04760.
- Folate <=> Dihydrofolate. Dihydrofolate + NAD+ <=> Folate + NADH + H+ (R02235, EC 1.5.1.3). Catalysed by dihydrofolate reductase: KHX94_04760.
- Folate <=> Dihydrofolate. Dihydrofolate + NADP+ <=> Folate + NADPH + H+ (R02236, EC 1.5.1.3). Catalysed by dihydrofolate reductase: KHX94_04760.

Other genes on the map
- gcvP (KHX94_13935): aminomethyl-transferring glycine dehydrogenase [K00281; EC 1.4.4.2]
- lpdA (KHX94_07260): dihydrolipoyl dehydrogenase [K00382; EC 1.8.1.4]
- gcvH (KHX94_13930): glycine cleavage system protein GcvH [K02437]

Modules complete in this genome
- C1-unit interconversion, prokaryotes (M00140)
- Glycine cleavage system (M00621)
